# Cell cycle organisation > mitosis and meiosis > meiotic recombination > meiotic crossover > class II interference-insensitive crossover pathway

Organism: Coffea canephora
Source: MapMan bin assignment (PLAZA 5.0)

Cell cycle organisation > mitosis and meiosis > meiotic recombination > meiotic crossover > class II interference-insensitive crossover pathway > MUS81-dependent pathway (2):
- Cc07_g16660
- Cc02_g29470

Cell cycle organisation > mitosis and meiosis > meiotic recombination > meiotic crossover > class II interference-insensitive crossover pathway > MUS81-independent pathway (3):
- Cc02_g31000
- Cc03_g10760
- Cc04_g08300

Cell cycle organisation > mitosis and meiosis > meiotic recombination > meiotic crossover > class II interference-insensitive crossover pathway > Holliday junction resolvase (GEN1) (1):
- Cc02_g37210

Cell cycle organisation > mitosis and meiosis > meiotic recombination > meiotic crossover > class II interference-insensitive crossover pathway > Holliday junction resolvase (SEND1) (1):
Cc02_g03100

Identifier: 13.3.5.5.2
Parent bin: Cell cycle organisation > mitosis and meiosis > meiotic recombination > meiotic crossover
Child terms with annotated genes: Cell cycle organisation > mitosis and meiosis > meiotic recombination > meiotic crossover > class II interference-insensitive crossover pathway > MUS81-dependent pathway (2); Cell cycle organisation > mitosis and meiosis > meiotic recombination > meiotic crossover > class II interference-insensitive crossover pathway > MUS81-independent pathway (3); Cell cycle organisation > mitosis and meiosis > meiotic recombination > meiotic crossover > class II interference-insensitive crossover pathway > Holliday junction resolvase (GEN1) (1); Cell cycle organisation > mitosis and meiosis > meiotic recombination > meiotic crossover > class II interference-insensitive crossover pathway > Holliday junction resolvase (SEND1) (1)
